# Protein modification > methylation > glutamate O-carboxy-methyltransferase

Organism: Oryza sativa Japonica Group
Source: MapMan bin assignment (MapMan store resource 541)

Genes assigned to this bin (1):
- LOC4344681 (uncharacterized LOC4344681)

Identifier: 18.10.3
Parent bin: Protein modification > methylation
